flavin biosynthesis II (archaea) in Globisporangium ultimum
Subsystem of 16bestgem Pythium ultimum, a genome-scale metabolic model of Globisporangium ultimum. It holds 7 reactions and 16 genes.

reaction | equation | compartment | EC | gene rule | PMID
DIOHBUTANONEPSYN-RXN: 3,4-Dihydroxy-2-butanone 4-phosphate synthase | D-ribulose 5-phosphate => formate + 1-deoxy-L-glycero-tetrulose 4-phosphate + H+ | cytosol | - | (PYU1_T011874) or (PYU1_T011860) or (PYU1_T013122) or (PYU1_T008630) | -
LUMAZINESYN-RXN: 6,7-Dimethyl-8-(1-D-ribityl)lumazine:6,7-dimethyl-8-(1-D-ribityl) | 5-amino-6-(D-ribitylamino)uracil + 1-deoxy-L-glycero-tetrulose 4-phosphate => H+ + 6,7-dimethyl-8-(1-D-ribityl)lumazine + phosphate + 2 H2O | cytosol | - | (PYU1_T012366 and PYU1_T012369 and PYU1_T012372 and PYU1_T013667) or (PYU1_T013667) or (PYU1_T012366 and PYU1_T012369 and PYU1_T012372) | -
RIBOFLAVIN-SYN-RXN: 6,7-Dimethyl-8-(1-D-ribityl)lumazine:6,7-dimethyl-8-(1-D-ribityl) | 2 6,7-dimethyl-8-(1-D-ribityl)lumazine + H+ => 5-amino-6-(D-ribitylamino)uracil + riboflavin | cytosol | - | (PYU1_T009414) or (PYU1_T012366 and PYU1_T012369 and PYU1_T012372 and PYU1_T013667) or (PYU1_T013667) or (PYU1_T012366 and PYU1_T012369 and PYU1_T012372) | -
FADSYN-RXN: ATP:FMN adenylyltransferase | FMN + ATP + H+ <=> FAD + diphosphate | cytosol | - | (PYU1_T005729 and PYU1_T005727) or (PYU1_T004543) or (PYU1_T010310) or (PYU1_T003355) or (PYU1_T005729 and PYU1_T004543 and PYU1_T005727) | -
RXN-10057: 2,5-diamino-6-ribosylamino-4(3H)-pyrimidinone 5'-phosphate reductase | 2,5-diamino-6-(5-phospho-D-ribosylamino)pyrimidin-4(3H)-one + NADH + H+ => 2,5-diamino-6-(5-phospho-D-ribitylamino)pyrimidin-4(3H)-one + NAD+ | cytosol | - | PYU1_T008630 | -
RXN-10058: 2,5-diamino-6-(5-phosphoribitylamino)pyrimidin-4(3H)-one deaminase | H+ + 2,5-diamino-6-(5-phospho-D-ribitylamino)pyrimidin-4(3H)-one + H2O => 5-amino-6-(5-phospho-D-ribitylamino)uracil + ammonium | cytosol | - | (PYU1_T014186) or (PYU1_T008630) | -
RIBOPHOSPHAT-RXN: pyrimidine phosphatase | 5-amino-6-(5-phospho-D-ribitylamino)uracil + H2O => 5-amino-6-(D-ribitylamino)uracil + phosphate | cytosol | - | PYU1_T000468 | -

Genes: PYU1_T011874, PYU1_T011860, PYU1_T013122, PYU1_T008630, PYU1_T005729, PYU1_T005727, PYU1_T004543, PYU1_T010310, PYU1_T003355, PYU1_T012366, PYU1_T012369, PYU1_T012372, PYU1_T013667, PYU1_T009414, PYU1_T000468, PYU1_T014186